Coenzyme A biosynthesis in Pigmentiphaga humi

Class: Cofactor biosynthesis. Proteins placed by automatic annotation (unreviewed entries).

Sub-pathway: CoA from (R)-pantothenate
Step 1 of 5: pantothenate kinase (EC 2.7.1.33). Genes: coaX (PIGHUM_00061, A0A3P4AVD9)
  (R)-pantothenate + ATP = (R)-4'-phosphopantothenate + ADP + H(+) [RHEA:16373]
Step 3 of 5: phosphopantothenoylcysteine decarboxylase (EC 4.1.1.36); phosphopantothenate--cysteine ligase (CTP) (EC 6.3.2.5). Genes: coaBC (PIGHUM_03352, A0A3P4B5U1)
  N-[(R)-4-phosphopantothenoyl]-L-cysteine + H(+) = (R)-4'-phosphopantetheine + CO2 [RHEA:16793]
  (R)-4'-phosphopantothenate + L-cysteine + CTP = N-[(R)-4-phosphopantothenoyl]-L-cysteine + CMP + diphosphate + H(+) [RHEA:19397]
Step 4 of 5: pantetheine-phosphate adenylyltransferase (EC 2.7.7.3). Genes: coaD (PIGHUM_00795, A0A3P4AXJ5)
  (R)-4'-phosphopantetheine + ATP + H(+) = 3'-dephospho-CoA + diphosphate [RHEA:19801]
Step 5 of 5: dephospho-CoA kinase (EC 2.7.1.24). Genes: coaE (PIGHUM_02105, A0A3P4B322)
  3'-dephospho-CoA + ATP = ADP + CoA + H(+) [RHEA:18245]
